Pyridoxal phosphate biosynthesis in Tateyamaria omphalii DOK1-4

Genome GCF_001969365.1 (Alphaproteobacteria); 5 of 8 orthologous groups present.

- PdxB, 4-phosphoerythronate dehydrogenase (COG1052; EC 1.1.1.290): BWR18_RS11400 (WP_076628338.1, 316 aa), BWR18_RS12870 (WP_076628781.1, 328 aa), BWR18_RS15630 (WP_076629369.1, 310 aa)
  4-phospho-D-erythronate + NAD(+) = (R)-3-hydroxy-2-oxo-4-phosphooxybutanoate + NADH + H(+)
- dxs, Deoxyxylulose-5-phosphate synthase (COG1154; EC 2.2.1.7): BWR18_RS16175 (WP_076629474.1, 642 aa), BWR18_RS20320 (WP_076630668.1, 643 aa)
  D-glyceraldehyde 3-phosphate + pyruvate + H(+) = 1-deoxy-D-xylulose 5-phosphate + CO2
- pdxA, 4-hydroxy-L-threonine phosphate dehydrogenase PdxA (COG1995; EC 1.1.1.262): BWR18_RS06360 (WP_076627200.1, 320 aa)
  4-(phosphooxy)-L-threonine + NAD(+) = 3-amino-2-oxopropyl phosphate + CO2 + NADH
- pdxJ, Pyridoxine 5'-phosphate synthase PdxJ (COG0854; EC 2.6.99.2): BWR18_RS13675 (WP_076629014.1, 250 aa)
  3-amino-2-oxopropyl phosphate + 1-deoxy-D-xylulose 5-phosphate = pyridoxine 5'-phosphate + phosphate + 2 H2O + H(+)
- pdxH, Pyridoxine/pyridoxamine 5'-phosphate oxidase (COG0259; EC 1.4.3.5): BWR18_RS08285 (WP_076630201.1, 201 aa)
  (1) pyridoxamine 5'-phosphate + O2 + H2O = pyridoxal 5'-phosphate + H2O2 + NH4(+). (2) pyridoxine 5'-phosphate + O2 = pyridoxal 5'-phosphate + H2O2
Not found in this genome: pdxK (COG2240), SNZ1 (COG0214), SNZ2 (COG0311)
